A KEGG organism pathway
Organism: Halomonas binhaiensis (Prokaryotes > Bacteria > other Gammaproteobacteria > Halomonas)
Genes are placed on KEGG's reference pathway by orthology. The organism may not use every step.

Reaction sequence 1:
Step 1: Pantothenate => D-4'-Phosphopantothenate. ATP + Pantothenate <=> ADP + D-4'-Phosphopantothenate (R03018, EC 2.7.1.33). Catalysed by type III pantothenate kinase: E4T21_01770.
Step 2: D-4'-Phosphopantothenate => (R)-4'-Phosphopantothenoyl-L-cysteine. CTP + D-4'-Phosphopantothenate + L-Cysteine <=> CMP + Diphosphate + (R)-4'-Phosphopantothenoyl-L-cysteine (R04231, EC 6.3.2.5). Catalysed by phosphopantothenoylcysteine decarboxylase / phosphopantothenate---cysteine ligase: coaBC (E4T21_02810).
Step 3: (R)-4'-Phosphopantothenoyl-L-cysteine => Pantetheine 4'-phosphate. (R)-4'-Phosphopantothenoyl-L-cysteine <=> Pantetheine 4'-phosphate + CO2 (R03269, EC 4.1.1.36). Catalysed by phosphopantothenoylcysteine decarboxylase / phosphopantothenate---cysteine ligase: coaBC.
Step 4: Pantetheine 4'-phosphate <=> Dephospho-CoA. ATP + Pantetheine 4'-phosphate <=> Diphosphate + Dephospho-CoA (R03035, EC 2.7.7.3). Catalysed by pantetheine-phosphate adenylyltransferase: coaD (E4T21_01635).
Step 5: Dephospho-CoA => CoA. ATP + Dephospho-CoA <=> ADP + CoA (R00130, EC 2.7.1.24). Catalysed by dephospho-CoA kinase: E4T21_10925.

Reaction sequence 2 (genes listed for only part of it):
Step 1: L-Valine <=> 3-Methyl-2-oxobutanoic acid. L-Valine + 2-Oxoglutarate <=> 3-Methyl-2-oxobutanoic acid + L-Glutamate (R01214, EC 2.6.1.42). Catalysed by branched-chain amino acid aminotransferase: E4T21_18030.
Step 2: 3-Methyl-2-oxobutanoic acid => 2-Dehydropantoate. 5,10-Methylenetetrahydrofolate + 3-Methyl-2-oxobutanoic acid + H2O <=> Tetrahydrofolate + 2-Dehydropantoate (R01226, EC 2.1.2.11). Catalysed by 3-methyl-2-oxobutanoate hydroxymethyltransferase: panB (E4T21_19825).
Step 3: 2-Dehydropantoate <=> (R)-Pantoate. Reaction R02472. No gene is listed for this step.
Step 4: New starting compound: L-Aspartate => beta-Alanine. L-Aspartate <=> beta-Alanine + CO2 (R00489, EC 4.1.1.11). Catalysed by aspartate 1-decarboxylase: E4T21_19835.
Step 5: (R)-Pantoate + beta-Alanine => Pantothenate. ATP + (R)-Pantoate + beta-Alanine <=> AMP + Diphosphate + Pantothenate (R02473, EC 6.3.2.1). Catalysed by pantoate--beta-alanine ligase: E4T21_19830.

Further reactions:
3-Aminopropanal => beta-Alanine. 3-Aminopropanal + NAD+ + H2O <=> beta-Alanine + NADH + H+ (R00904, EC 1.2.1.3). Catalysed by aldehyde dehydrogenase (NAD+): E4T21_05150, E4T21_17460.
Pantetheine 4'-phosphate <=> Dephospho-CoA. Dephospho-CoA + H2O <=> Pantetheine 4'-phosphate + AMP (R03036, EC 3.6.1.9). Catalysed by nucleoside triphosphate diphosphatase: mazG (E4T21_07585).
CoA + Apo-[acyl-carrier protein] => Acyl-carrier protein + Adenosine 3',5'-bisphosphate. CoA + Apo-[acyl-carrier protein] <=> Adenosine 3',5'-bisphosphate + Acyl-carrier protein (R01625, EC 2.7.8.7). Catalysed by holo-[acyl-carrier protein] synthase: E4T21_07560.
Pyruvate => (S)-2-Acetolactate. (S)-2-Acetolactate + CO2 <=> 2 Pyruvate (R00226, EC 2.2.1.6). Catalysed by acetolactate synthase I/II/III large subunit: E4T21_01295, E4T21_02260, E4T21_02600, E4T21_14360, E4T21_20100; acetolactate synthase I/III small subunit: ilvN (E4T21_02605).
(S)-2-Acetolactate => (R)-2,3-Dihydroxy-3-methylbutanoate. (R)-2,3-Dihydroxy-3-methylbutanoate + NADP+ <=> (S)-2-Acetolactate + NADPH + H+ (R04439, EC 1.1.1.86). Catalysed by ketol-acid reductoisomerase: ilvC (E4T21_02615).
(R)-2,3-Dihydroxy-3-methylbutanoate => 3-Methyl-2-oxobutanoic acid. (R)-2,3-Dihydroxy-3-methylbutanoate <=> 3-Methyl-2-oxobutanoic acid + H2O (R04441, EC 4.2.1.9). Catalysed by dihydroxy-acid dehydratase: ilvD (E4T21_04300).
5,6-Dihydrouracil => 3-Ureidopropionate. 5,6-Dihydrouracil + H2O <=> 3-Ureidopropionate (R02269, EC 3.5.2.2). Catalysed by dihydropyrimidinase: hydA (E4T21_15680).
3-Ureidopropionate => beta-Alanine. 3-Ureidopropionate + H2O <=> beta-Alanine + CO2 + Ammonia (R00905, EC 3.5.1.6). Catalysed by beta-ureidopropionase / N-carbamoyl-L-amino-acid hydrolase: E4T21_11710, E4T21_14440, E4T21_18290.
Pantetheine => Pantetheine 4'-phosphate. ATP + Pantetheine <=> ADP + Pantetheine 4'-phosphate (R02971, EC 2.7.1.33). Catalysed by type III pantothenate kinase: E4T21_01770.
N-((R)-Pantothenoyl)-L-cysteine => (R)-4'-Phosphopantothenoyl-L-cysteine. ATP + N-((R)-Pantothenoyl)-L-cysteine <=> ADP + (R)-4'-Phosphopantothenoyl-L-cysteine (R04391, EC 2.7.1.33). Catalysed by type III pantothenate kinase: E4T21_01770.

Name of this pathway: Pantothenate and CoA biosynthesis - Halomonas binhaiensis
KEGG pathway hbh00770
Class: Metabolism > Metabolism of cofactors and vitamins

Modules complete in this genome:
Valine/isoleucine biosynthesis, pyruvate => valine / 2-oxobutanoate => isoleucine (M00019)
Coenzyme A biosynthesis, pantothenate => CoA (M00120)
